# O-Antigen nucleotide sugar biosynthesis - Mycolicibacterium duvalii
KEGG pathway mdu00541
Organism: Mycolicibacterium duvalii (Prokaryotes > Bacteria > Actinomycetota > Mycolicibacterium)
Genes are placed on KEGG's reference pathway by orthology. The organism may not use every step.
Only part of this genome's gene assignments is listed here.
Class: Metabolism > Glycan biosynthesis and metabolism

dTDP-L-Rha biosynthesis, Glc-1P => dTDP-L-Rha (module M00793, complete in this genome):
1) D-Glucose 1-phosphate => dTDP-glucose. Reaction R02328.
2) dTDP-glucose => dTDP-4-oxo-6-deoxy-D-glucose. dTDP-glucose <=> dTDP-4-oxo-6-deoxy-D-glucose + H2O (R06513, EC 4.2.1.46). Catalysed by dTDP-glucose 4,6-dehydratase: rmlB (MDUV_33680).
3) dTDP-4-oxo-6-deoxy-D-glucose <=> dTDP-4-dehydro-beta-L-rhamnose (R06514, EC 5.1.3.13). Catalysed by dTDP-4-dehydrorhamnose 3,5-epimerase: rmlC (MDUV_33690).
4) dTDP-4-dehydro-beta-L-rhamnose => dTDP-L-rhamnose. dTDP-L-rhamnose + NADP+ <=> dTDP-4-dehydro-beta-L-rhamnose + NADPH + H+ (R02777, EC 1.1.1.133). Catalysed by dTDP-4-dehydrorhamnose reductase: rmlD (MDUV_28130).

GDP-L-Fuc biosynthesis, GDP-Man => GDP-L-Fuc (module M01016, complete in this genome):
1) GDP-mannose => GDP-4-dehydro-6-deoxy-D-mannose. GDP-mannose <=> GDP-4-dehydro-6-deoxy-D-mannose + H2O (R00888, EC 4.2.1.47). Catalysed by GDPmannose 4,6-dehydratase: rfbD (MDUV_28450), gmdA (MDUV_28610).
2) GDP-4-dehydro-6-deoxy-D-mannose => GDP-L-fucose. GDP-L-fucose + NADP+ <=> GDP-4-dehydro-6-deoxy-D-mannose + NADPH + H+ (R05692, EC 1.1.1.271). Catalysed by GDP-L-fucose synthase: epiA (MDUV_28620).

Further reactions:
D-Glucose 1-phosphate <=> UDP-glucose. UTP + D-Glucose 1-phosphate <=> Diphosphate + UDP-glucose (R00289, EC 2.7.7.9). Catalysed by UTP--glucose-1-phosphate uridylyltransferase: galU (MDUV_53160).
N-Acetyl-alpha-D-glucosamine 1-phosphate => UDP-N-acetyl-alpha-D-glucosamine. UTP + N-Acetyl-alpha-D-glucosamine 1-phosphate <=> Diphosphate + UDP-N-acetyl-alpha-D-glucosamine (R00416, EC 2.7.7.23). Catalysed by bifunctional UDP-N-acetylglucosamine pyrophosphorylase / glucosamine-1-phosphate N-acetyltransferase: glmU (MDUV_53600).

Modules complete in this genome:
dTDP-L-Rha biosynthesis, Glc-1P => dTDP-L-Rha (M00793)
GDP-L-Fuc biosynthesis, GDP-Man => GDP-L-Fuc (M01016)
